One subsystem of EMBL GEMs Salinicoccus albus DSM 19776 YIM Y21, a genome-scale metabolic model of Salinicoccus albus DSM 19776 YIM Y21: 79 reactions and 76 genes.
The model file names no subsystems; reactions are grouped by the subsystem or pathway that their identifiers have in BiGG, VMH, KEGG or MetaCyc, so a group may be only a fragment of its pathway.

1. 2 Phosphoglycolate transport inout via proton symport
   H+ [extracellular space] + 2-Phosphoglycolate [extracellular space] <-> 2-Phosphoglycolate [cytosol] + H+ [cytosol]

2. L arabinitol transport via passive diffusion
   L Arabinitol [extracellular space] <-> L Arabinitol [cytosol]

3. 4 aminobenzoate extracellular to cytosol
   4-Aminobenzoate [extracellular space] <-> 4-Aminobenzoate [cytosol]

4. N-Acetyl-D-glucosamine transport via PEP:Pyr PTS
   Phosphoenolpyruvate [cytosol] + N-Acetyl-D-glucosamine [extracellular space] -> N-Acetyl-D-glucosamine 6-phosphate [cytosol] + Pyruvate [cytosol]
   Genes: WP_020008008.1 or (WP_020008793.1 and WP_020008794.1 and WP_026366374.1)

5. Adenosine transport in via proton symport
   Adenosine [extracellular space] + H+ [extracellular space] -> Adenosine [cytosol] + H+ [cytosol]
   Genes: WP_033426499.1

6. L aspartate reversible transport via proton symport
   L-Aspartate [extracellular space] + H+ [extracellular space] <-> L-Aspartate [cytosol] + H+ [cytosol]
   Genes: WP_020006351.1

7. Butanesulfonate transport via ABC system
   ATP [cytosol] + H2O [cytosol] + Butanesulfonate [extracellular space] -> ADP [cytosol] + H+ [cytosol] + Phosphate [cytosol] + Butanesulfonate [cytosol]

8. Cadminum transport out via antiport
   Cadmium [cytosol] + H+ [extracellular space] + Potassium [extracellular space] -> H+ [cytosol] + Potassium [cytosol] + Cadmium [extracellular space]
   Genes: WP_020008531.1

9. Oligo-cellulose (6) transport via ABC system
   ATP [cytosol] + H2O [cytosol] + Cellulose (n=6 repeating units) [extracellular space] -> ADP [cytosol] + H+ [cytosol] + Phosphate [cytosol] + Cellulose (n=6 repeating units) [cytosol]

10. Choline transport via ABC system
   ATP [cytosol] + H2O [cytosol] + Choline [extracellular space] -> ADP [cytosol] + Choline [cytosol] + H+ [cytosol] + Phosphate [cytosol]
   Genes: WP_020008524.1 and WP_020008525.1

11. Chloride transport via proton antiport (2:1) (periplasm)
   H+ [cytosol] + 2 Chloride [extracellular space] <-> 2 Chloride [cytosol] + H+ [extracellular space]

12. Cobalt transport via ABC system
   ATP [cytosol] + H2O [cytosol] + Co2+ [extracellular space] -> ADP [cytosol] + Co2+ [cytosol] + H+ [cytosol] + Phosphate [cytosol]
   Genes: (WP_020008617.1 and WP_020008618.1) or (WP_020006840.1 and WP_020006841.1 and WP_020006842.1)

13. L-carnitine transport via ABC system
   ATP [cytosol] + H2O [cytosol] + L-Carnitine [extracellular space] -> ADP [cytosol] + L-Carnitine [cytosol] + H+ [cytosol] + Phosphate [cytosol]
   Genes: WP_020008524.1 and WP_020008525.1

14. Copper export via ATPase, EC 3.6.3.4
   ATP [cytosol] + Cu2+ [cytosol] + H2O [cytosol] -> ADP [cytosol] + H+ [cytosol] + Phosphate [cytosol] + Cu2+ [extracellular space]
   Genes: WP_020006570.1 or WP_020007315.1

15. Cytidine transport in via proton symport
   Cytidine [extracellular space] + H+ [extracellular space] -> Cytidine [cytosol] + H+ [cytosol]
   Genes: WP_020007867.1 or WP_033426499.1

16. Diacetyl transport out via proton antiport
   H+ [extracellular space] + Diacetyl [cytosol] -> H+ [cytosol] + Diacetyl [extracellular space]

17. D-alanine transport via proton symport
   D-Alanine [extracellular space] + H+ [extracellular space] <-> D-Alanine [cytosol] + H+ [cytosol]
   Genes: WP_020006321.1 or WP_020006526.1 or WP_020007344.1

18. D-serine transport via proton symport
   H+ [extracellular space] + D-Serine [extracellular space] <-> H+ [cytosol] + D-Serine [cytosol]
   Genes: WP_020006526.1

19. Ethanolamine transport inout via proton symport
   Ethanolamine [extracellular space] + H+ [extracellular space] -> Ethanolamine [cytosol] + H+ [cytosol]
   Genes: WP_020008243.1

20. Iron (II) transport via ABC system
   ATP [cytosol] + H2O [cytosol] + Fe2+ [extracellular space] -> ADP [cytosol] + Fe2+ [cytosol] + H+ [cytosol] + Phosphate [cytosol]
   Genes: WP_020008550.1

21. D-fructose transport via PEP:Pyr PTS
   Phosphoenolpyruvate [cytosol] + D-Fructose [extracellular space] -> D-Fructose 1-phosphate [cytosol] + Pyruvate [cytosol]
   Genes: WP_020008470.1 or (WP_020008470.1 and WP_020008793.1 and WP_020008794.1)

22. Galactitol transport via PEP:Pyr PTS
   Phosphoenolpyruvate [cytosol] + Galactitol [extracellular space] -> Galactitol 1-phosphate [cytosol] + Pyruvate [cytosol]

23. D-galacturonate transport via proton symport, reversible
   D-Galacturonate [extracellular space] + H+ [extracellular space] <-> D-Galacturonate [cytosol] + H+ [cytosol]
   Genes: WP_020007317.1

24. D-glucosamine transport via PEP:Pyr PTS
   Phosphoenolpyruvate [cytosol] + D-Glucosamine [extracellular space] -> D-Glucosamine 6-phosphate [cytosol] + Pyruvate [cytosol]
   Genes: WP_020008793.1 and WP_020008794.1 and WP_026366374.1

25. D gluconate transport via proton symport
   H+ [extracellular space] + D Gluconate [extracellular space] -> H+ [cytosol] + D Gluconate [cytosol]
   Genes: WP_020008562.1

26. D-gluconate transport via proton symport, reversible
   D-Gluconate [extracellular space] + H+ [extracellular space] <-> D-Gluconate [cytosol] + H+ [cytosol]
   Genes: WP_020007976.1 or WP_020008562.1

27. D-glucose transport via PEP:Pyr PTS
   Phosphoenolpyruvate [cytosol] + D-Glucose [extracellular space] -> D-Glucose 6-phosphate [cytosol] + Pyruvate [cytosol]
   Genes: (WP_020007326.1 and WP_020008302.1) or (WP_020007326.1 and WP_020008187.1 and WP_020008302.1)

28. D-glucuronate transport via proton symport, reversible
   D-Glucuronate [extracellular space] + H+ [extracellular space] <-> D-Glucuronate [cytosol] + H+ [cytosol]
   Genes: WP_020007317.1

29. L-glutamine transport via ABC system, EC 3.6.3.21
   ATP [cytosol] + H2O [cytosol] + L-Glutamine [extracellular space] -> ADP [cytosol] + L-Glutamine [cytosol] + H+ [cytosol] + Phosphate [cytosol]
   Genes: WP_020006680.1 and WP_020007674.1 and WP_020007779.1

30. L-glutamate transport via ABC system, EC 3.6.3.21
   ATP [cytosol] + H2O [cytosol] + L-Glutamate [extracellular space] -> ADP [cytosol] + L-Glutamate [cytosol] + H+ [cytosol] + Phosphate [cytosol]
   Genes: WP_020007674.1 and WP_020007779.1

31. L glutamate transport via proton symport  reversible
   L-Glutamate [extracellular space] + H+ [extracellular space] <-> L-Glutamate [cytosol] + H+ [cytosol]
   Genes: WP_020006351.1

32. Na+/glutamate symport
   L-Glutamate [extracellular space] + Sodium [extracellular space] -> L-Glutamate [cytosol] + Sodium [cytosol]
   Genes: WP_020006351.1 or WP_020006807.1

33. Glycine betaine transport via ABC system
   ATP [cytosol] + H2O [cytosol] + Glycine betaine [extracellular space] -> ADP [cytosol] + Glycine betaine [cytosol] + H+ [cytosol] + Phosphate [cytosol]
   Genes: (WP_020008524.1 and WP_020008525.1) or (WP_020006691.1 and WP_020006692.1 and WP_020007339.1)

34. Glycine betaine transport via proton symport, reversible
   Glycine betaine [extracellular space] + H+ [extracellular space] <-> Glycine betaine [cytosol] + H+ [cytosol]
   Genes: WP_020006551.1 or WP_020006932.1 or WP_020007696.1

35. Glycerol transport via uniport (facilitated diffusion)
   Glycerol [extracellular space] -> Glycerol [cytosol]
   Genes: WP_020007773.1

36. Hexadecanoate transport via proton symport
   H+ [periplasm] + Hexadecanoate (n-C16:0) [periplasm] -> H+ [cytosol] + Hexadecanoate (n-C16:0) [cytosol]

37. Hexanesulfonate transport via ABC system
   ATP [cytosol] + H2O [cytosol] + Hexanesulfonate [extracellular space] -> ADP [cytosol] + H+ [cytosol] + Phosphate [cytosol] + Hexanesulfonate [cytosol]

38. Indoleacetaldehyde transport  extracellular
   Indole 3 acetaldehyde [cytosol] <-> Indole 3 acetaldehyde [extracellular space]

39. L isoleucine reversible transport via proton symport
   H+ [extracellular space] + L-Isoleucine [extracellular space] <-> H+ [cytosol] + L-Isoleucine [cytosol]
   Genes: WP_020008289.1 or (WP_020006575.1 and WP_020006576.1)

40. Inositol transport in via proton symport
   H+ [extracellular space] + Myo-Inositol [extracellular space] <-> H+ [cytosol] + Myo-Inositol [cytosol]

41. L leucine reversible transport via proton symport
   H+ [extracellular space] + L-Leucine [extracellular space] <-> H+ [cytosol] + L-Leucine [cytosol]
   Genes: WP_020008289.1 or (WP_020006575.1 and WP_020006576.1)

42. L lysine transport out via proton antiport reversible
   L-Lysine [cytosol] + H+ [extracellular space] -> H+ [cytosol] + L-Lysine [extracellular space]
   Genes: WP_020006701.1 or WP_020007309.1

43. D malate transport in via proton symport
   H+ [extracellular space] + D-Malate [extracellular space] -> H+ [cytosol] + D-Malate [cytosol]

44. Malate HNa lactate antiporter
   L-Lactate [cytosol] + Sodium [cytosol] + 2 H+ [extracellular space] + L-Malate [extracellular space] -> 2 H+ [cytosol] + L-Malate [cytosol] + L-Lactate [extracellular space] + Sodium [extracellular space]
   Genes: WP_020006313.1

45. MALTHPabc
   ATP [cytosol] + H2O [cytosol] + Maltoheptaose [extracellular space] -> ADP [cytosol] + H+ [cytosol] + Maltoheptaose [cytosol] + Phosphate [cytosol]

46. Maltose transport via PEP:Pyr PTS
   Phosphoenolpyruvate [cytosol] + Maltose [extracellular space] -> Maltose 6'-phosphate [cytosol] + Pyruvate [cytosol]

47. D-mannose transport via PEP:Pyr PTS
   Phosphoenolpyruvate [cytosol] + D-Mannose [extracellular space] -> D-Mannose 6-phosphate [cytosol] + Pyruvate [cytosol]
   Genes: WP_020007936.1 and WP_020008793.1 and WP_020008794.1

48. L-methionine transport via ABC system
   ATP [cytosol] + H2O [cytosol] + L-Methionine [extracellular space] -> ADP [cytosol] + H+ [cytosol] + L-Methionine [cytosol] + Phosphate [cytosol]
   Genes: (WP_020006528.1 and WP_020006529.1 and WP_020006530.1) or (WP_020007674.1 and WP_020007675.1 and WP_020007676.1 and WP_020007677.1)

49. L methionine S oxide transport via ABC system
   ATP [cytosol] + H2O [cytosol] + L Methionine S oxide [extracellular space] -> ADP [cytosol] + H+ [cytosol] + Phosphate [cytosol] + L Methionine S oxide [cytosol]
   Genes: (WP_020006528.1 and WP_020006529.1 and WP_020006530.1) or (WP_020007674.1 and WP_020007675.1 and WP_020007676.1 and WP_020007677.1)

50. L methionine R oxide transport via ABC system
   ATP [cytosol] + H2O [cytosol] + L methionine R oxide [extracellular space] -> ADP [cytosol] + H+ [cytosol] + Phosphate [cytosol] + L methionine R oxide [cytosol]
   Genes: (WP_020006528.1 and WP_020006529.1 and WP_020006530.1) or (WP_020007674.1 and WP_020007675.1 and WP_020007676.1 and WP_020007677.1)

51. Magnesium transport in/out via permease (no H+)
   Magnesium [extracellular space] -> Magnesium [cytosol]
   Genes: WP_083931381.1

52. Manganese transport via ABC system, EC 3.6.3.35
   ATP [cytosol] + H2O [cytosol] + Mn2+ [extracellular space] -> ADP [cytosol] + H+ [cytosol] + Mn2+ [cytosol] + Phosphate [cytosol]
   Genes: WP_020008016.1 or (WP_020008435.1 and WP_020008436.1) or (WP_020006717.1 and WP_020006719.1 and WP_020006720.1 and WP_026366254.1)

53. Mannitol transport via PEP:Pyr PTS
   Phosphoenolpyruvate [cytosol] + D-Mannitol [extracellular space] -> D-Mannitol 1-phosphate [cytosol] + Pyruvate [cytosol]
   Genes: (WP_020007298.1 and WP_020007300.1) or (WP_020007298.1 and WP_020008793.1 and WP_020008794.1)

54. Manganese transport in via proton symport
   H+ [extracellular space] + Mn2+ [extracellular space] -> H+ [cytosol] + Mn2+ [cytosol]
   Genes: WP_026366299.1

55. Molybdate transport via ABC system, EC 3.6.3.29
   ATP [cytosol] + H2O [cytosol] + Molybdate [extracellular space] -> ADP [cytosol] + H+ [cytosol] + Molybdate [cytosol] + Phosphate [cytosol]

56. Sodium proton antiporter (H:NA is 2)
   Sodium [cytosol] + 2 H+ [extracellular space] -> 2 H+ [cytosol] + Sodium [extracellular space]
   Genes: WP_020006898.1

57. Nitrite transport in via proton symport, reversible
   H+ [extracellular space] + Nitrite [extracellular space] <-> H+ [cytosol] + Nitrite [cytosol]

58. Nitrate transport in via proton symport
   Nitrate [cytosol] + H+ [extracellular space] -> H+ [cytosol] + Nitrate [extracellular space]

59. Octadecanoate transport via proton symport
   H+ [periplasm] + Octadecanoate (n-C18:0) [periplasm] -> H+ [cytosol] + Octadecanoate (n-C18:0) [cytosol]

60. Octadecenoate transport via proton symport
   H+ [periplasm] + Octadecenoate (n-C18:1) [periplasm] -> H+ [cytosol] + Octadecenoate (n-C18:1) [cytosol]

61. Phosphate transport via ABC system, EC 3.6.3.27
   ATP [cytosol] + H2O [cytosol] + Phosphate [extracellular space] -> ADP [cytosol] + H+ [cytosol] + 2 Phosphate [cytosol]
   Genes: WP_020008426.1 and WP_020008427.1 and WP_020008428.1 and WP_020008429.1

62. Phosphate transport in/out via three Na+ symporter
   3 Sodium [extracellular space] + Phosphate [extracellular space] -> 3 Sodium [cytosol] + Phosphate [cytosol]
   Genes: WP_020006888.1

63. L-proline transport via ABC system
   ATP [cytosol] + H2O [cytosol] + L-Proline [extracellular space] -> ADP [cytosol] + H+ [cytosol] + Phosphate [cytosol] + L-Proline [cytosol]
   Genes: WP_020008524.1 and WP_020008525.1

64. Raffinose transport in via proton symport
   H+ [extracellular space] + Raffinose [extracellular space] -> H+ [cytosol] + Raffinose [cytosol]

65. Riboflavin transport in via proton symport
   H+ [extracellular space] + Riboflavin [extracellular space] -> H+ [cytosol] + Riboflavin [cytosol]
   Genes: WP_020008357.1

66. Sulfate transport in via proton symport
   H+ [extracellular space] + Sulfate [extracellular space] -> H+ [cytosol] + Sulfate [cytosol]
   Genes: WP_020006579.1

67. Spermidine transport via ABC system, EC 3.6.3.31
   ATP [cytosol] + H2O [cytosol] + Spermidine [extracellular space] -> ADP [cytosol] + H+ [cytosol] + Phosphate [cytosol] + Spermidine [cytosol]

68. Sulfur diffusion
   Sulfur [extracellular space] <-> Sulfur [cytosol]
   Genes: none (spontaneous)

69. Sucrose transport via PEP:Pyr PTS
   Phosphoenolpyruvate [cytosol] + Sucrose [extracellular space] -> Pyruvate [cytosol] + Sucrose 6-phosphate [cytosol]
   Genes: WP_020008570.1 and WP_020008793.1 and WP_020008794.1

70. Tartrate/succinate antiporter
   Succinate [cytosol] + L-tartrate [extracellular space] <-> L-tartrate [cytosol] + Succinate [extracellular space]

71. Thymidine transport in via proton symport
   H+ [extracellular space] + Thymidine [extracellular space] -> H+ [cytosol] + Thymidine [cytosol]
   Genes: WP_020007867.1 or WP_033426499.1

72. Trehalose transport via PEP:Pyr PTS, EC 2.7.1.69
   Phosphoenolpyruvate [cytosol] + Trehalose [extracellular space] -> Pyruvate [cytosol] + Alpha,alpha'-Trehalose 6-phosphate [cytosol]
   Genes: WP_020007077.1

73. Tetradecanoate transport via proton symport
   H+ [periplasm] + Tetradecanoate (n-C14:0) [periplasm] -> H+ [cytosol] + Tetradecanoate (n-C14:0) [cytosol]

74. Urate permease
   H+ [extracellular space] + Urate [extracellular space] <-> H+ [cytosol] + Urate [cytosol]
   Genes: WP_020006782.1

75. L valine reversible transport via proton symport
   H+ [extracellular space] + L-Valine [extracellular space] <-> H+ [cytosol] + L-Valine [cytosol]
   Genes: WP_020008289.1 or (WP_020006575.1 and WP_020006576.1)

76. Xanthine transport in via proton symport
   H+ [extracellular space] + Xanthine [extracellular space] -> H+ [cytosol] + Xanthine [cytosol]
   Genes: WP_020006782.1

77. D-xylose transport in via proton symport
   H+ [extracellular space] + D-Xylose [extracellular space] -> H+ [cytosol] + D-Xylose [cytosol]
   Genes: WP_026366351.1

78. Zinc transport out via antiport
   Zinc [cytosol] + H+ [extracellular space] + Potassium [extracellular space] -> H+ [cytosol] + Potassium [cytosol] + Zinc [extracellular space]
   Genes: WP_020008531.1

79. Zinc transport via ABC system, EC 3.6.3.5
   ATP [cytosol] + H2O [cytosol] + Zinc [extracellular space] -> ADP [cytosol] + H+ [cytosol] + Phosphate [cytosol] + Zinc [cytosol]
   Genes: WP_020008016.1 or (WP_020008435.1 and WP_020008436.1)

Subsystem: Transport